GMP biosynthesis in Poseidonocella sedimentorum

Class: Purine metabolism. Proteins placed by automatic annotation (unreviewed entries).

Sub-pathway: GMP from XMP (L-Gln route)
Step 1 of 1: GMP synthase (glutamine-hydrolyzing) (EC 6.3.5.2). Genes: guaA (SAMN04515673_103202, A0A1I6DGR8)
  XMP + L-glutamine + ATP + H2O = GMP + L-glutamate + AMP + diphosphate + 2 H(+) [RHEA:11680]
